Pathways in cancer - Mastomys coucha (southern multimammate mouse) (part 2 of 2)
KEGG pathway mcoc05200
Organism: Mastomys coucha (southern multimammate mouse) (Eukaryotes > Animals > Mammals > Rodents)
Derived from the reference map by orthology, which does not show that the pathway is active here.

[Genes]
- Plcb1 (116090998): 1-phosphatidylinositol 4,5-bisphosphate phosphodiesterase beta-1 isoform X1 [K05858; EC 3.1.4.11]
- Plcb4 (116090999): 1-phosphatidylinositol 4,5-bisphosphate phosphodiesterase beta-4 isoform X1 [K05858; EC 3.1.4.11]
- Prkca (116076783): protein kinase C alpha type isoform X1 [K02677; EC 2.7.11.13]
- Prkcb (116102917): protein kinase C beta type isoform X1 [K19662; EC 2.7.11.13]
- Prkcg (116101512): protein kinase C gamma type isoform X1 [K19663; EC 2.7.11.13]
- Il2 (116094798): interleukin-2 [K05429]
- 116078664: interleukin 3 [K04736]
- Il4 (116078788): interleukin-4 [K05430]
- Il5 (116078387): interleukin-5 [K05428]
- Il6 (116097436): interleukin-6 [K05405]
- Il7 (116094928): interleukin-7 isoform X1 [K05431]
- Il12a (116094048): interleukin-12 subunit alpha [K05406]
- Il12b (116077653): interleukin-12 subunit beta [K05425]
- Il13 (116078552): interleukin-13 [K05435]
- Il15 (116069657): interleukin-15 isoform X1 [K05433]
- Il23a (116075994): interleukin-23 subunit alpha isoform X1 [K05426]
- Epo (116070961): erythropoietin isoform X1 [K05437]
- 116095401: interferon alpha [K05414]
- 116095403: interferon alpha [K05414]
- 116095406: interferon alpha [K05414]
- 116095408: interferon alpha [K05414]
- 116095410: interferon alpha [K05414]
- 116095416: interferon alpha-1-like [K05414]
- 116095417: interferon alpha [K05414]
- 116095418: interferon alpha [K05414]
- 116095419: interferon alpha [K05414]
- 116095420: interferon alpha [K05414]
- 116095421: interferon alpha [K05414]
- 116096218: interferon alpha [K05414]
- Ifng (116076208): interferon gamma [K04687]
- Il2ra (116082367): interleukin-2 receptor subunit alpha isoform X1 [K05068]
- Il2rb (116075473): interleukin-2 receptor subunit beta [K05069]
- Il2rg (116087170): cytokine receptor common subunit gamma isoform X1 [K05070]
- 116078335: interleukin-3 receptor subunit alpha-like isoform X1 [K04737]
- Il4r (116102932): interleukin-4 receptor subunit alpha isoform X1 [K05071]
- Csf2rb (116082509): cytokine receptor common subunit beta [K04738]
- Il5ra (116099354): interleukin-5 receptor subunit alpha isoform X1 [K05067]
- Il6r (116093191): interleukin-6 receptor subunit alpha isoform X1 [K05055]
- Il6st (116083943): interleukin-6 receptor subunit beta isoform X1 [K05060]
- Il7r (116083490): interleukin-7 receptor subunit alpha [K05072]
- Il12rb1 (116069495): interleukin-12 receptor subunit beta-1 isoform X1 [K05063]
- Il12rb2 (116099025): interleukin-12 receptor subunit beta-2 isoform X1 [K05064]
- Il13ra1 (116075762): interleukin-13 receptor subunit alpha-1 [K05076]
- Il15ra (116082267): interleukin-15 receptor subunit alpha isoform X1 [K05074]
- Il23r (116099026): interleukin-23 receptor isoform X1 [K05065]
- Epor (116073027): erythropoietin receptor isoform X1 [K05079]
- Ifnar1 (116086128): interferon alpha/beta receptor 1 [K05130]
- Ifnar2 (116086124): interferon alpha/beta receptor 2 isoform X1 [K05131]
- Ifngr1 (116097807): interferon gamma receptor 1 isoform X1 [K05132]
- Ifngr2 (116086134): interferon gamma receptor 2 isoform X1 [K05133]
- Eml4 (116080363): echinoderm microtubule-associated protein-like 4 isoform X1 [K15420]
- Alk (116080916): ALK tyrosine kinase receptor isoform X1 [K05119; EC 2.7.10.1]
- Rasgrp1 (116090682): RAS guanyl-releasing protein 1 isoform X1 [K04350]
- Rasgrp2 (116103453): RAS guanyl-releasing protein 2 isoform X1 [K12361]
- Rasgrp3 (116079748): ras guanyl-releasing protein 3 isoform X1 [K12362]
- Rasgrp4 (116101938): RAS guanyl-releasing protein 4 isoform X1 [K12363]
- Jak1 (116096295): tyrosine-protein kinase JAK1 [K11217; EC 2.7.10.2]
- Jak2 (116103711): tyrosine-protein kinase JAK2 isoform X1 [K04447; EC 2.7.10.2]
- Jak3 (116069528): tyrosine-protein kinase JAK3 [K11218; EC 2.7.10.2]
- Stat3 (116076801): signal transducer and activator of transcription 3 isoform X1 [K04692]
- Stat1 (116088407): signal transducer and activator of transcription 1-alpha/beta [K11220]
- Stat2 (116076236): signal transducer and activator of transcription 2 [K11221]
- Stat4 (116088411): signal transducer and activator of transcription 4 isoform X1 [K11222]
- Stat6 (116076456): signal transducer and activator of transcription 6 isoform X1 [K11225]
- 116074720: vascular endothelial growth factor A [K05448]
- Vegfb (116103472): vascular endothelial growth factor B isoform X1 [K16858]
- Pgf (116079820): placenta growth factor [K16859]
- Vegfc (116069284): vascular endothelial growth factor C [K05449]
- Vegfd (116090438): vascular endothelial growth factor D isoform X1 [K05449]
- Tgfa (116099176): protransforming growth factor alpha isoform X1 [K08774]
- Egf (116093773): pro-epidermal growth factor [K04357]
- Egfr (116071392): epidermal growth factor receptor [K04361; EC 2.7.10.1]
- Erbb2 (116077605): receptor tyrosine-protein kinase erbB-2 isoform X1 [K05083; EC 2.7.10.1]
- Pdgfa (116068639): platelet-derived growth factor subunit A isoform X1 [K04359]
- Pdgfb (116076069): platelet-derived growth factor subunit B isoform X1 [K17386]
- Pdgfra (116071260): platelet-derived growth factor receptor alpha isoform X1 [K04363; EC 2.7.10.1]
- Pdgfrb (116087226): platelet-derived growth factor receptor beta isoform X1 [K05089; EC 2.7.10.1]
- Igf1 (116076407): insulin-like growth factor I isoform X1 [K05459]
- Igf2 (116103249): insulin-like growth factor II isoform X1 [K13769]
- Igf1r (116102373): insulin-like growth factor 1 receptor isoform X1 [K05087; EC 2.7.10.1]
- Kitlg (116076467): kit ligand isoform X1 [K05461]
- Kit (116071281): mast/stem cell growth factor receptor Kit isoform X1 [K05091; EC 2.7.10.1]
- Flt3lg (116102173): fms-related tyrosine kinase 3 ligand isoform X1 [K05454]
- Flt3 (116068778): receptor-type tyrosine-protein kinase FLT3 isoform X1 [K05092; EC 2.7.10.1]
- Hgf (116097489): hepatocyte growth factor isoform X1 [K05460]
- Met (116098601): hepatocyte growth factor receptor isoform X1 [K05099; EC 2.7.10.1]
- Fgf1 (116087087): fibroblast growth factor 1 isoform X1 [K18496]
- Fgf2 (116095116): fibroblast growth factor 2 isoform X1 [K18497]
- Fgf6 (116098343): fibroblast growth factor 6 [K04358]
- Fgf3 (116100989): fibroblast growth factor 3 [K04358]
- Fgf4 (116100990): fibroblast growth factor 4 [K04358]
- Fgf8 (116101280): fibroblast growth factor 8 isoform X1 [K04358]
- Fgf10 (116083356): fibroblast growth factor 10 [K04358]
- Fgf16 (116093940): fibroblast growth factor 16 [K04358]
- Fgf17 (116084437): fibroblast growth factor 17 isoform X1 [K04358]
- Fgf9 (116084719): fibroblast growth factor 9 [K04358]
- Fgf22 (116076064): fibroblast growth factor 22 isoform X1 [K04358]
- Fgf18 (116078435): fibroblast growth factor 18 [K04358]
- Fgf20 (116071359): fibroblast growth factor 20 [K04358]
- Fgf7 (116090856): fibroblast growth factor 7 [K04358]
- Fgf19 (116100991): fibroblast growth factor 19 [K22603]
- Fgf21 (116100498): fibroblast growth factor 21 [K22429]
- Fgf23 (116098344): fibroblast growth factor 23 [K22428]
- Fgfr1 (116069056): fibroblast growth factor receptor 1 isoform X1 [K04362; EC 2.7.10.1]
- Fgfr2 (116103077): fibroblast growth factor receptor 2 isoform X1 [K05093; EC 2.7.10.1]
- Fgfr3 (116069961): fibroblast growth factor receptor 3 isoform X1 [K05094; EC 2.7.10.1]
- Fgfr4 (116082061): fibroblast growth factor receptor 4 isoform X1 [K05095; EC 2.7.10.1]
- Grb2 (116076719): growth factor receptor-bound protein 2 [K04364]
- Sos1 (116080813): son of sevenless homolog 1 [K03099]
- Sos2 (116080934): son of sevenless homolog 2 isoform X1 [K03099]
- Kras (116099791): GTPase KRas isoform X1 [K07827]
- Nras (116093530): GTPase NRas [K07828]
- Araf (116073820): serine/threonine-protein kinase A-Raf [K08845; EC 2.7.11.1]
- Braf (116098774): serine/threonine-protein kinase B-raf isoform X1 [K04365; EC 2.7.11.1]
- Raf1 (116099433): RAF proto-oncogene serine/threonine-protein kinase isoform X1 [K04366; EC 2.7.11.1]
- Map2k1 (116073764): dual specificity mitogen-activated protein kinase kinase 1 [K04368; EC 2.7.12.2]
- Map2k2 (116076013): dual specificity mitogen-activated protein kinase kinase 2 isoform X1 [K04369; EC 2.7.12.2]
- Mapk3 (116102969): mitogen-activated protein kinase 3 [K04371; EC 2.7.11.24]
- Mapk6 (116073648): mitogen-activated protein kinase 6 [K04371; EC 2.7.11.24]
- Mapk1 (116085641): mitogen-activated protein kinase 1 [K04371; EC 2.7.11.24]
- Jun (116096245): transcription factor AP-1 [K04448]
- Fos (116080518): proto-oncogene c-Fos [K04379]
- Ets1 (116073851): protein C-ets-1 isoform X1 [K02678]
- 116072562: interstitial collagenase B-like [K01388; EC 3.4.24.7]
- 116072563: interstitial collagenase A-like [K01388; EC 3.4.24.7]
- Mmp2 (116069868): 72 kDa type IV collagenase [K01398; EC 3.4.24.24]
- Mmp9 (116092533): matrix metalloproteinase-9 [K01403; EC 3.4.24.35]
- 116104586: interleukin 8 [K10030]
- Cdk4 (116075684): cyclin-dependent kinase 4 [K02089; EC 2.7.11.22]
- Rps6ka5 (116080005): ribosomal protein S6 kinase alpha-5 isoform X1 [K04445; EC 2.7.11.1]
- Ret (116099474): proto-oncogene tyrosine-protein kinase receptor Ret [K05126; EC 2.7.10.1]
- Ccdc6 (116075520): coiled-coil domain-containing protein 6 [K09288]
- Ncoa4 (116084790): nuclear receptor coactivator 4 isoform X1 [K09289]
- 116094433: high affinity nerve growth factor receptor-like [K03176; EC 2.7.10.1]
- 116093096: high affinity nerve growth factor receptor [K03176; EC 2.7.10.1]
- Tpm3 (116093202): tropomyosin alpha-3 chain isoform X1 [K09290]
- 116093484: tropomyosin alpha-3 chain-like [K09290]
- Tpr (116100741): nucleoprotein TPR [K09291]
- Tfg (116086002): protein TFG isoform X1 [K09292]
- Rassf1 (116072255): ras association domain-containing protein 1 isoform X1 [K09850]
- Rassf5 (116098819): ras association domain-containing protein 5 isoform X1 [K08015]
- Stk4 (116091355): serine/threonine-protein kinase 4 isoform X1 [K04411]
- Dapk1 (116082387): death-associated protein kinase 1 isoform X1 [K08803; EC 2.7.11.1]
- Dapk3 (116076180): death-associated protein kinase 3 [K08803; EC 2.7.11.1]
- Dapk2 (116072163): death-associated protein kinase 2 isoform X1 [K08803; EC 2.7.11.1]
- Plcg1 (116091317): 1-phosphatidylinositol 4,5-bisphosphate phosphodiesterase gamma-1 isoform X1 [K01116; EC 3.1.4.11]
- Plcg2 (116070251): 1-phosphatidylinositol 4,5-bisphosphate phosphodiesterase gamma-2 isoform X1 [K05859; EC 3.1.4.11]
- Elk1 (116073994): ETS domain-containing protein Elk-1 [K04375]
- 116102663: calmodulin-like [K02183]
- Calm3 (116101711): calmodulin-3 [K02183]
- 116082411: calmodulin-4 [K02183]
- 116069997: calmodulin-like [K02183]
- Calm1 (116079808): calmodulin-1 [K02183]
- Calm2 (116079993): calmodulin-2 [K02183]
- Calml4 (116073523): calmodulin-like protein 4 isoform X1 [K02183]
- 116081777: calmodulin-like protein 3 [K02183]
- Camk2g (116084777): calcium/calmodulin-dependent protein kinase type II subunit gamma isoform X1 [K04515; EC 2.7.11.17]
- Camk2d (116093748): calcium/calmodulin-dependent protein kinase type II subunit delta isoform X1 [K04515; EC 2.7.11.17]
- Camk2a (116087223): calcium/calmodulin-dependent protein kinase type II subunit alpha isoform X1 [K04515; EC 2.7.11.17]
- Camk2b (116069264): calcium/calmodulin-dependent protein kinase type II subunit beta isoform X1 [K04515; EC 2.7.11.17]
- Ralgds (116089898): ral guanine nucleotide dissociation stimulator isoform X1 [K08732]
- Rala (116081427): ras-related protein Ral-A [K07834]
- Ralb (116097777): ras-related protein Ral-B [K07835]
- Ralbp1 (116088854): ralA-binding protein 1 [K08773]
- Cdc42 (116096877): cell division control protein 42 homolog isoform X1 [K04393]
- Rac1 (116068714): ras-related C3 botulinum toxin substrate 1 [K04392]
- Rac2 (116075508): ras-related C3 botulinum toxin substrate 2 isoform X1 [K07860]
- Rac3 (116077969): ras-related C3 botulinum toxin substrate 3 isoform X1 [K07861]
- Pld1 (116095022): phospholipase D1 isoform X1 [K01115; EC 3.1.4.4]
- Pld2 (116079039): phospholipase D2 isoform X1 [K01115; EC 3.1.4.4]
- Mapk8 (116085336): mitogen-activated protein kinase 8 isoform X1 [K04440; EC 2.7.11.24]
- Mapk10 (116067982): mitogen-activated protein kinase 10 isoform X1 [K04440; EC 2.7.11.24]
- Mapk9 (116076765): mitogen-activated protein kinase 9 isoform X1 [K04440; EC 2.7.11.24]
- Pax8 (116089785): paired box protein Pax-8 isoform X1 [K09293]
- Pparg (116099428): peroxisome proliferator-activated receptor gamma isoform X1 [K08530]
- Rxra (116089888): retinoic acid receptor RXR-alpha isoform X1 [K08524]
- Rxrb (116074254): retinoic acid receptor RXR-beta isoform X1 [K08525]
- Rxrg (116103078): retinoic acid receptor RXR-gamma isoform X1 [K08526]
- Rarb (116084258): retinoic acid receptor beta isoform X1 [K08528]
- Esr1 (116078810): estrogen receptor [K08550]
- Esr2 (116079837): estrogen receptor beta [K08551]
- Ncoa1 (116079752): nuclear receptor coactivator 1 isoform X1 [K09101; EC 2.3.1.48]
- Ncoa3 (116091403): nuclear receptor coactivator 3 isoform X1 [K11256; EC 2.3.1.48]
- Sp1 (116080468): transcription factor Sp1 isoform X1 [K04684]
- Ppard (116074315): peroxisome proliferator-activated receptor delta isoform X1 [K04504]
- Jup (116076915): junction plakoglobin [K10056]
- Zbtb16 (116071993): zinc finger and BTB domain-containing protein 16 [K10055]
- Rara (116076864): retinoic acid receptor alpha isoform X1 [K08527]
- Ccna2 (116095103): cyclin-A2 [K06627]
- Ccna1 (116092877): cyclin-A1 isoform X1 [K06627]
- Pml (116072502): protein PML isoform X1 [K10054; EC 2.3.2.-]
- Runx1 (116086157): runt-related transcription factor 1 isoform X1 [K08367]
- Runx1t1 (116088059): protein CBFA2T1 isoform X1 [K10053]
- Spi1 (116090459): transcription factor PU.1 isoform X1 [K09438]
- Cebpa (116102026): CCAAT/enhancer-binding protein alpha [K09055]
- 116075238: granulocyte-macrophage colony-stimulating factor receptor subunit alpha-like isoform X1 [K05066]
- Csf3r (116096625): granulocyte colony-stimulating factor receptor isoform X1 [K05061]
- Csf1r (116087228): macrophage colony-stimulating factor 1 receptor [K05090; EC 2.7.10.1]
- 116096224: cyclin-dependent kinase inhibitor 2A [K06621]
- E2f1 (116091213): transcription factor E2F1 [K17454]
- E2f2 (116095785): transcription factor E2F2 [K09389]
- E2f3 (116081717): transcription factor E2F3 isoform X1 [K06620]
- Max (116079888): protein max isoform X1 [K04453]
- Zbtb17 (116096961): zinc finger and BTB domain-containing protein 17 isoform X1 [K10500]
- Cdkn2b (116096225): cyclin-dependent kinase 4 inhibitor B isoform X1 [K04685]
- Cdk6 (116097440): cyclin-dependent kinase 6 [K02091; EC 2.7.11.22]
- Ccnd2 (116099629): G1/S-specific cyclin-D2 [K10151]
- Ccnd3 (116075067): G1/S-specific cyclin-D3 [K10152]
- Cks2 (116082682): cyclin-dependent kinases regulatory subunit 2 [K02219]
- Cks1b (116093180): cyclin-dependent kinases regulatory subunit 1 [K02219]
- Skp1 (116078246): S-phase kinase-associated protein 1 isoform X1 [K03094]
- Cul1 (116098531): cullin-1 [K03347]
- Rbx1 (116076358): E3 ubiquitin-protein ligase RBX1 [K03868; EC 2.3.2.32]
- Skp2 (116083772): S-phase kinase-associated protein 2 isoform X1 [K03875]
- Cdk2 (116076163): cyclin-dependent kinase 2 isoform X1 [K02206; EC 2.7.11.22]
- Ccne1 (116102054): G1/S-specific cyclin-E1 [K06626]
- Ccne2 (116088079): G1/S-specific cyclin-E2 isoform X1 [K06626]
- Rb1 (116085075): retinoblastoma-associated protein [K06618]
- Gadd45a (116099018): growth arrest and DNA damage-inducible protein GADD45 alpha [K04402]
- Gadd45b (116075868): growth arrest and DNA damage-inducible protein GADD45 beta [K04402]
- Gadd45g (116081743): growth arrest and DNA damage-inducible protein GADD45 gamma [K04402]
- Bax (116102201): apoptosis regulator BAX isoform X1 [K02159]
- Bak1 (116075029): bcl-2 homologous antagonist/killer [K14021]
- Ddb2 (116090466): DNA damage-binding protein 2 isoform X1 [K10140]
- Polk (116083555): DNA polymerase kappa isoform X1 [K03511; EC 2.7.7.7]
- Tert (116083456): telomerase reverse transcriptase [K11126; EC 2.7.7.49]
- Mitf (116099319): microphthalmia-associated transcription factor isoform X1 [K09455]
- Tgfb1 (116101857): transforming growth factor beta-1 proprotein [K13375]
- Tgfb2 (116068447): transforming growth factor beta-2 proprotein [K13376]
- Tgfb3 (116080097): transforming growth factor beta-3 proprotein [K13377]
- Tgfbr1 (116095983): TGF-beta receptor type-1 isoform X1 [K04674; EC 2.7.11.30]
- Tgfbr2 (116073579): TGF-beta receptor type-2 isoform X1 [K04388; EC 2.7.11.30]
- Smad2 (116087365): mothers against decapentaplegic homolog 2 isoform X1 [K04500]
- Smad3 (116073193): mothers against decapentaplegic homolog 3 [K23605]
- Smad4 (116087335): mothers against decapentaplegic homolog 4 [K04501]
- Mecom (116095046): histone-lysine N-methyltransferase MECOM isoform X1 [K04462; EC 2.1.1.367]
- Ctbp2 (116101371): C-terminal-binding protein 2 [K04496; EC 1.1.1.428]
- Ctbp1 (116069828): C-terminal-binding protein 1 isoform X1 [K04496; EC 1.1.1.428]
- Hdac1 (116096707): histone deacetylase 1 [K06067; EC 3.5.1.98]
- Hdac2 (116074400): histone deacetylase 2 [K06067; EC 3.5.1.98]
- Mlh1 (116072734): DNA mismatch repair protein Mlh1 isoform X1 [K08734]
- Msh2 (116079775): DNA mismatch repair protein Msh2 [K08735]
- Msh3 (116083706): DNA mismatch repair protein Msh3 isoform X1 [K08736]
- Msh6 (116080432): DNA mismatch repair protein Msh6 [K08737]
- Brca2 (116068815): breast cancer type 2 susceptibility protein isoform X1 [K08775]
- Rad51 (116090710): DNA repair protein RAD51 homolog 1 [K04482]
- Faslg (116070785): tumor necrosis factor ligand superfamily member 6 [K04389]
- Fas (116103761): tumor necrosis factor receptor superfamily member 6 [K04390]
- Fadd (116103283): FAS-associated death domain protein [K02373]
- Casp8 (116088467): caspase-8 [K04398; EC 3.4.22.61]
- Bid (116099518): BH3-interacting domain death agonist isoform X1 [K04726]
- Pmaip1 (116087283): phorbol-12-myristate-13-acetate-induced protein 1 [K10131]
- Bbc3 (116101682): bcl-2-binding component 3 isoform X1 [K10132]
- Bcl2l11 (116090896): bcl-2-like protein 11 isoform X1 [K16341]
- 116098897: cytochrome c [K08738]
- 116090342: cytochrome c [K08738]
- Apaf1 (116075741): apoptotic protease-activating factor 1 [K02084]
- Casp7 (116104023): caspase-7 [K04397; EC 3.4.22.60]
- 116104574: caspase-7-like [K04397; EC 3.4.22.60]
- Keap1 (116073905): kelch-like ECH-associated protein 1 [K10456]
- Nfe2l2 (116090338): nuclear factor erythroid 2-related factor 2 isoform X1 [K05638]
- Hmox1 (116069585): heme oxygenase 1 [K00510; EC 1.14.14.18]
- Nqo1 (116068031): NAD(P)H dehydrogenase [quinone] 1 isoform X1 [K00355; EC 1.6.5.2]
- Mgst3 (116103068): microsomal glutathione S-transferase 3 [K00799; EC 2.5.1.18]
- Gsto1 (116103974): glutathione S-transferase omega-1 isoform X1 [K00799; EC 2.5.1.18]
- 116103975: glutathione S-transferase omega-2 [K00799; EC 2.5.1.18]
- Mgst1 (116099738): microsomal glutathione S-transferase 1 [K00799; EC 2.5.1.18]
- 116073652: glutathione S-transferase A1 [K00799; EC 2.5.1.18]
- 116074573: glutathione S-transferase theta-3 [K00799; EC 2.5.1.18]
- Mgst2 (116094014): microsomal glutathione S-transferase 2 isoform X1 [K00799; EC 2.5.1.18]
- 116094251: LOW QUALITY PROTEIN: glutathione S-transferase Mu 2-like [K00799; EC 2.5.1.18]
- 116075113: glutathione S-transferase theta-1 isoform X1 [K00799; EC 2.5.1.18]
- 116075114: glutathione S-transferase theta-4 [K00799; EC 2.5.1.18]
- 116075218: glutathione S-transferase theta-2 [K00799; EC 2.5.1.18]
- Gstm3 (116093604): glutathione S-transferase Mu 3 [K00799; EC 2.5.1.18]
- 116093606: glutathione S-transferase Mu 1 isoform X1 [K00799; EC 2.5.1.18]
- 116093607: glutathione S-transferase Mu 1 [K00799; EC 2.5.1.18]
- 116093608: glutathione S-transferase Mu 7 [K00799; EC 2.5.1.18]
- 116093609: glutathione S-transferase Mu 6 [K00799; EC 2.5.1.18]
- 116093611: glutathione S-transferase Mu 2 [K00799; EC 2.5.1.18]
- 116093612: glutathione S-transferase Mu 3 [K00799; EC 2.5.1.18]
- 116088230: glutathione S-transferase alpha-3-like [K00799; EC 2.5.1.18]
- 116088231: glutathione S-transferase alpha-5 [K00799; EC 2.5.1.18]
- 116088234: glutathione S-transferase A6 isoform X1 [K00799; EC 2.5.1.18]
- 116089092: glutathione S-transferase alpha-5-like [K00799; EC 2.5.1.18]
- 116089388: glutathione S-transferase-like [K00799; EC 2.5.1.18]
- 116072429: glutathione S-transferase alpha-2-like [K00799; EC 2.5.1.18]
- 116073113: glutathione S-transferase A4 [K00799; EC 2.5.1.18]
- 116100999: glutathione S-transferase P 1 [K23790; EC 2.5.1.18]
- 116101000: glutathione S-transferase P-like [K23790; EC 2.5.1.18]
- Txnrd3 (116099241): thioredoxin reductase 3 isoform X1 [K22182; EC 1.8.1.9]
- Txnrd1 (116075695): thioredoxin reductase 1, cytoplasmic isoform X1 [K22182; EC 1.8.1.9]
- Txnrd2 (116085691): thioredoxin reductase 2, mitochondrial isoform X1 [K22182; EC 1.8.1.9]
- Vhl (116099407): von Hippel-Lindau disease tumor suppressor [K03871]
- Eloc (116088209): elongin-C [K03872]
- 116077726: uncharacterized protein LOC116077726 isoform X1 [K03873]
- Elob (116079172): elongin-B [K03873]
- Cul2 (116086793): cullin-2 isoform X1 [K03870]
- Egln2 (116101867): egl nine homolog 2 [K09592; EC 1.14.11.29]
- Egln1 (116070408): egl nine homolog 1 [K09592; EC 1.14.11.29]
- Egln3 (116080173): egl nine homolog 3 [K09592; EC 1.14.11.29]
- Fh (116103910): fumarate hydratase, mitochondrial [K01679; EC 4.2.1.2]
- Hif1a (116081194): hypoxia-inducible factor 1-alpha isoform X1 [K08268]
- Epas1 (116079691): endothelial PAS domain-containing protein 1 [K09095]
- Arnt (116093411): aryl hydrocarbon receptor nuclear translocator isoform X1 [K09097]
- Arnt2 (116102523): aryl hydrocarbon receptor nuclear translocator 2 isoform X1 [K15589]
- Crebbp (116084175): CREB-binding protein isoform X1 [K04498; EC 2.3.1.48]
- Ep300 (116076368): histone acetyltransferase p300 isoform X1 [K04498; EC 2.3.1.48]
- Slc2a1 (116096528): solute carrier family 2, facilitated glucose transporter member 1 [K07299]
- Jag1 (116091010): protein jagged-1 [K06052]
- Jag2 (116080138): protein jagged-2 isoform X1 [K21635]
- Dll3 (116101907): delta-like protein 3 [K06051]
- Dll1 (116078288): delta-like protein 1 [K06051]
- Dll4 (116090720): delta-like protein 4 [K06051]
- Notch1 (116089856): neurogenic locus notch homolog protein 1 [K02599]
- Notch2 (116093487): neurogenic locus notch homolog protein 2 [K20994]
- Notch3 (116075773): neurogenic locus notch homolog protein 3 [K20995]
- Notch4 (116075324): neurogenic locus notch homolog protein 4 isoform X1 [K20996]
- Hes1 (116085780): transcription factor HES-1 [K06054]
- Hes5 (116097131): transcription factor HES-5 [K06055]
- Hey1 (116094931): hairy/enhancer-of-split related with YRPW motif protein 1 [K09091]
- Heyl (116096579): hairy/enhancer-of-split related with YRPW motif-like protein isoform X1 [K09091]
- Hey2 (116097880): hairy/enhancer-of-split related with YRPW motif protein 2 [K09091]
- Flt4 (116078943): vascular endothelial growth factor receptor 3 isoform X1 [K05097; EC 2.7.10.1]
- Shh (116097591): sonic hedgehog protein [K11988]
- Ptch1 (116081424): protein patched homolog 1 isoform X1 [K06225]
- Smo (116098671): smoothened homolog isoform X1 [K06226]
- Kif7 (116102440): kinesin-like protein KIF7 isoform X1 [K18806]
- Sufu (116103950): suppressor of fused homolog isoform X1 [K06229]
- Gli1 (116076410): zinc finger protein GLI1 isoform X1 [K16797]
- Gli2 (116097764): zinc finger protein GLI2 isoform X1 [K16798]
- Gli3 (116081632): transcriptional activator GLI3 isoform X1 [K06230]
- Bmp2 (116090993): bone morphogenetic protein 2 [K21283]
- Bmp4 (116084889): bone morphogenetic protein 4 isoform X1 [K04662]
- Hhip (116069635): hedgehog-interacting protein [K06231]
- Ptch2 (116096489): protein patched homolog 2 isoform X1 [K11101]
- Ar (116088782): androgen receptor [K08557]
- Hsp90ab1 (116074367): heat shock protein HSP 90-beta [K04079]
- Hsp90aa1 (116081114): heat shock protein HSP 90-alpha [K04079]
- Hsp90b1 (116075702): endoplasmin [K09487]

[Compounds on the reference map, across all species]
Hydrogen peroxide; DNA; Calcium cation; Fumarate; (S)-Malate; Diacylglycerol; Cholesterol; Androstenedione; Progesterone; Phosphatidate; Nitric oxide; Testosterone; 3',5'-Cyclic AMP; Prostaglandin E2; 1-Acyl-sn-glycerol 3-phosphate; Superoxide; Cortisol; Cortisone; Retinoate; Estradiol-17beta; Dehydroepiandrosterone; D-myo-Inositol 1,4,5-trisphosphate; Acrolein; Dihydrotestosterone; Phosphatidylinositol-3,4,5-trisphosphate; Flutamide; 9-cis-Retinoic acid; 2-Amino-1-methyl-6-phenylimidazo[4,5-b]pyridine; Hydroxyl radical; Hydroperoxyl radical; 4-Hydroxynonenal

[Related pathways]
- PPAR signaling pathway; MAPK signaling pathway; Calcium signaling pathway; cAMP signaling pathway; Cytokine-cytokine receptor interaction; HIF-1 signaling pathway; Cell cycle; p53 signaling pathway; mTOR signaling pathway; PI3K-Akt signaling pathway; Apoptosis; Wnt signaling pathway; Notch signaling pathway; Hedgehog signaling pathway; TGF-beta signaling pathway; VEGF signaling pathway; Focal adhesion; ECM-receptor interaction; Adherens junction; JAK-STAT signaling pathway; Estrogen signaling pathway
